RNA biosynthesis (part 1 of 3)
Cenchrus purpureus, MapMan bin assignment (PLAZA 5.0)

Identifier: 15
Child terms with annotated genes: RNA biosynthesis > DNA-dependent RNA polymerase (Pol) complexes (107); RNA biosynthesis > RNA polymerase I-dependent transcription (17); RNA biosynthesis > RNA polymerase II-dependent transcription (389); RNA biosynthesis > RNA polymerase III-dependent transcription (60); RNA biosynthesis > transcriptional regulation (3897); RNA biosynthesis > organelle machinery (170)

RNA biosynthesis > DNA-dependent RNA polymerase (Pol) complexes (107):
- GWHGAORA000008
- GWHGAORA001782
- GWHGAORA002899
- GWHGAORA005179
- GWHGAORA005227
- GWHGAORA005273
- GWHGAORA005525
- GWHGAORA006072
- GWHGAORA008686
- GWHGAORA008809
- GWHGAORA008856
- GWHGAORA009289
- GWHGAORA010594
- GWHGAORA010628
- GWHGAORA011062
- GWHGAORA011076
- GWHGAORA011644
- GWHGAORA012819
- GWHGAORA012966
- GWHGAORA013094
- GWHGAORA014114
- GWHGAORA014830
- GWHGAORA014927
- GWHGAORA014974
- GWHGAORA018459
- GWHGAORA018759
- GWHGAORA018991
- GWHGAORA019506
- GWHGAORA019837
- GWHGAORA019866
- GWHGAORA020551
- GWHGAORA021115
- GWHGAORA021787
- GWHGAORA022446
- GWHGAORA022482
- GWHGAORA022501
- GWHGAORA022574
- GWHGAORA025088
- GWHGAORA028975
- GWHGAORA029519
- GWHGAORA029553
- GWHGAORA029812
- GWHGAORA031239
- GWHGAORA032360
- GWHGAORA035148
- GWHGAORA035847
- GWHGAORA035964
- GWHGAORA035983
- GWHGAORA036057
- GWHGAORA037874
- GWHGAORA037898
- GWHGAORA039241
- GWHGAORA039323
- GWHGAORA040012
- GWHGAORA040295
- GWHGAORA040329
- GWHGAORA040346
- GWHGAORA040398
- GWHGAORA040458
- GWHGAORA041311
- GWHGAORA042390
- GWHGAORA042613
- GWHGAORA042940
- GWHGAORA045195
- GWHGAORA047031
- GWHGAORA047433
- GWHGAORA047484
- GWHGAORA047590
- GWHGAORA048669
- GWHGAORA048744
- GWHGAORA049545
- GWHGAORA049799
- GWHGAORA049801
- GWHGAORA050081
- GWHGAORA050264
- GWHGAORA050286
- GWHGAORA050699
- GWHGAORA050716
- GWHGAORA051072
- GWHGAORA051085
- GWHGAORA051626
- GWHGAORA051877
- GWHGAORA052151
- GWHGAORA056983
- GWHGAORA057549
- GWHGAORA057836
- GWHGAORA057909
- GWHGAORA058019
- GWHGAORA058037
- GWHGAORA059957
- GWHGAORA060528
- GWHGAORA060561
- GWHGAORA061227
- GWHGAORA061230
- GWHGAORA061427
- GWHGAORA062050
- GWHGAORA062066
- GWHGAORA062124
- GWHGAORA062154
- GWHGAORA062318
- GWHGAORA062736
- GWHGAORA063330
- GWHGAORA064000
- GWHGAORA064287
- GWHGAORA064497
- GWHGAORA064929
- GWHGAORA065479

RNA biosynthesis > RNA polymerase I-dependent transcription (17):
GWHGAORA001333, GWHGAORA002631, GWHGAORA002634, GWHGAORA016481, GWHGAORA019747, GWHGAORA022415, GWHGAORA026572, GWHGAORA026599, GWHGAORA026600, GWHGAORA029032, GWHGAORA029914, GWHGAORA037583, GWHGAORA037588, GWHGAORA041846, GWHGAORA043372, GWHGAORA050811, GWHGAORA057440

RNA biosynthesis > RNA polymerase II-dependent transcription (389):
GWHGAORA000006 GWHGAORA000059 GWHGAORA000070 GWHGAORA000369 GWHGAORA000432 GWHGAORA000525 GWHGAORA001702 GWHGAORA001952 GWHGAORA002349 GWHGAORA002458 GWHGAORA002543 GWHGAORA002560 GWHGAORA002635 GWHGAORA002638 GWHGAORA002724 GWHGAORA002844 GWHGAORA002849 GWHGAORA002859 GWHGAORA002981 GWHGAORA003409 GWHGAORA003413 GWHGAORA003522 GWHGAORA004017 GWHGAORA004019 GWHGAORA004093
GWHGAORA004282 GWHGAORA004419 GWHGAORA004436 GWHGAORA004468 GWHGAORA004577 GWHGAORA004686 GWHGAORA004687 GWHGAORA004709 GWHGAORA004718 GWHGAORA004777 GWHGAORA004798 GWHGAORA004801 GWHGAORA004810 GWHGAORA004829 GWHGAORA005827 GWHGAORA005904 GWHGAORA006087 GWHGAORA006285 GWHGAORA007261 GWHGAORA007385 GWHGAORA007391 GWHGAORA007465 GWHGAORA007654 GWHGAORA007673 GWHGAORA007693
GWHGAORA007984 GWHGAORA008059 GWHGAORA008171 GWHGAORA008545 GWHGAORA008566 GWHGAORA008606 GWHGAORA008895 GWHGAORA009244 GWHGAORA009247 GWHGAORA009504 GWHGAORA009729 GWHGAORA009930 GWHGAORA009946 GWHGAORA010268 GWHGAORA010295 GWHGAORA010414 GWHGAORA011824 GWHGAORA012394 GWHGAORA012395 GWHGAORA013082 GWHGAORA013113 GWHGAORA013128 GWHGAORA013285 GWHGAORA013587 GWHGAORA013668
GWHGAORA013766 GWHGAORA014214 GWHGAORA014290 GWHGAORA014318 GWHGAORA014330 GWHGAORA014334 GWHGAORA014342 GWHGAORA014424 GWHGAORA014585 GWHGAORA014681 GWHGAORA015119 GWHGAORA015144 GWHGAORA015256 GWHGAORA015652 GWHGAORA015715 GWHGAORA015782 GWHGAORA015863 GWHGAORA016045 GWHGAORA016737 GWHGAORA016783 GWHGAORA016798 GWHGAORA016805 GWHGAORA016877 GWHGAORA016911 GWHGAORA016916
GWHGAORA017186 GWHGAORA017290 GWHGAORA017293 GWHGAORA017750 GWHGAORA017874 GWHGAORA017875 GWHGAORA017902 GWHGAORA018001 GWHGAORA018080 GWHGAORA018185 GWHGAORA018480 GWHGAORA018619 GWHGAORA018695 GWHGAORA018820 GWHGAORA018972 GWHGAORA019013 GWHGAORA019042 GWHGAORA019049 GWHGAORA019062 GWHGAORA019069 GWHGAORA019087 GWHGAORA019098 GWHGAORA019387 GWHGAORA019420 GWHGAORA019555
GWHGAORA019650 GWHGAORA019727 GWHGAORA019786 GWHGAORA019799 GWHGAORA019819 GWHGAORA019986 GWHGAORA020242 GWHGAORA020665 GWHGAORA020720 GWHGAORA020839 GWHGAORA020955 GWHGAORA020956 GWHGAORA020985 GWHGAORA021057 GWHGAORA021326 GWHGAORA021363 GWHGAORA021513 GWHGAORA021679 GWHGAORA022131 GWHGAORA022161 GWHGAORA022327 GWHGAORA022512 GWHGAORA022517 GWHGAORA023250 GWHGAORA023373
GWHGAORA023641 GWHGAORA024620 GWHGAORA024682 GWHGAORA024915 GWHGAORA025160 GWHGAORA025181 GWHGAORA025435 GWHGAORA025692 GWHGAORA026636 GWHGAORA026955 GWHGAORA027163 GWHGAORA027256 GWHGAORA027321 GWHGAORA027638 GWHGAORA027656 GWHGAORA027870 GWHGAORA028001 GWHGAORA028031 GWHGAORA028343 GWHGAORA028499 GWHGAORA029287 GWHGAORA029324 GWHGAORA029356 GWHGAORA029447 GWHGAORA029604
GWHGAORA029626 GWHGAORA029668 GWHGAORA029742 GWHGAORA029826 GWHGAORA029848 GWHGAORA029945 GWHGAORA029995 GWHGAORA030417 GWHGAORA030442 GWHGAORA030491 GWHGAORA030857 GWHGAORA030868 GWHGAORA030970 GWHGAORA031194 GWHGAORA031431 GWHGAORA031436 GWHGAORA032008 GWHGAORA032071 GWHGAORA032150 GWHGAORA032256 GWHGAORA032330 GWHGAORA032980 GWHGAORA033098 GWHGAORA033258 GWHGAORA033490
GWHGAORA033795 GWHGAORA034549 GWHGAORA034690 GWHGAORA034917 GWHGAORA034982 GWHGAORA035185 GWHGAORA035715 GWHGAORA035868 GWHGAORA036216 GWHGAORA036295 GWHGAORA036580 GWHGAORA036786 GWHGAORA037352 GWHGAORA037353 GWHGAORA037449 GWHGAORA037499 GWHGAORA037502 GWHGAORA037589 GWHGAORA037591 GWHGAORA037690 GWHGAORA037804 GWHGAORA037817 GWHGAORA037826 GWHGAORA037946 GWHGAORA038400
GWHGAORA038406 GWHGAORA038491 GWHGAORA038503 GWHGAORA038982 GWHGAORA038984 GWHGAORA039060 GWHGAORA039200 GWHGAORA039280 GWHGAORA039431 GWHGAORA039484 GWHGAORA039528 GWHGAORA039582 GWHGAORA039692 GWHGAORA039693 GWHGAORA039713 GWHGAORA039725 GWHGAORA039741 GWHGAORA041149 GWHGAORA041366 GWHGAORA041481 GWHGAORA041718 GWHGAORA041873 GWHGAORA042015 GWHGAORA042248 GWHGAORA043177
GWHGAORA043234 GWHGAORA044030 GWHGAORA044042 GWHGAORA044116 GWHGAORA044191 GWHGAORA044341 GWHGAORA044416 GWHGAORA044436 GWHGAORA044977 GWHGAORA045434 GWHGAORA045502 GWHGAORA045512 GWHGAORA045926 GWHGAORA045967 GWHGAORA045989 GWHGAORA046784 GWHGAORA047083 GWHGAORA047487 GWHGAORA047700 GWHGAORA047768 GWHGAORA047784 GWHGAORA048017 GWHGAORA048138 GWHGAORA048156 GWHGAORA048177
GWHGAORA048345 GWHGAORA048379 GWHGAORA048417 GWHGAORA048422 GWHGAORA048578 GWHGAORA049614 GWHGAORA049766 GWHGAORA049782 GWHGAORA049844 GWHGAORA049980 GWHGAORA050404 GWHGAORA050582 GWHGAORA050746 GWHGAORA050762 GWHGAORA050777 GWHGAORA050829 GWHGAORA050906 GWHGAORA051021 GWHGAORA051207 GWHGAORA051228 GWHGAORA051512 GWHGAORA051535 GWHGAORA051543 GWHGAORA051567 GWHGAORA051575
GWHGAORA051598 GWHGAORA051640 GWHGAORA051670 GWHGAORA051782 GWHGAORA051791 GWHGAORA051933 GWHGAORA052140 GWHGAORA052246 GWHGAORA052467 GWHGAORA052537 GWHGAORA052552 GWHGAORA052553 GWHGAORA052557 GWHGAORA052558 GWHGAORA052643 GWHGAORA052768 GWHGAORA053088 GWHGAORA053099 GWHGAORA053157 GWHGAORA053168 GWHGAORA053182 GWHGAORA053429 GWHGAORA053553 GWHGAORA053558 GWHGAORA054063
GWHGAORA054113 GWHGAORA054730 GWHGAORA054741 GWHGAORA054963 GWHGAORA055317 GWHGAORA055583 GWHGAORA056036 GWHGAORA056050 GWHGAORA056077 GWHGAORA056290 GWHGAORA056418 GWHGAORA056427 GWHGAORA056826 GWHGAORA056885 GWHGAORA056916 GWHGAORA057121 GWHGAORA057158 GWHGAORA057181 GWHGAORA058133 GWHGAORA058166 GWHGAORA058632 GWHGAORA058651 GWHGAORA058693 GWHGAORA058697 GWHGAORA058777
GWHGAORA058825 GWHGAORA058848 GWHGAORA059028 GWHGAORA059981 GWHGAORA060041 GWHGAORA060628 GWHGAORA060893 GWHGAORA060955 GWHGAORA061105 GWHGAORA061107 GWHGAORA061198 GWHGAORA061452 GWHGAORA062107 GWHGAORA062112 GWHGAORA062274 GWHGAORA062407 GWHGAORA062821 GWHGAORA062873 GWHGAORA063015 GWHGAORA063161 GWHGAORA063361 GWHGAORA063370 GWHGAORA063445 GWHGAORA063474 GWHGAORA063642
GWHGAORA063871 GWHGAORA064015 GWHGAORA064208 GWHGAORA064213 GWHGAORA064305 GWHGAORA064419 GWHGAORA064718 GWHGAORA064803 GWHGAORA064997 GWHGAORA065044 GWHGAORA065144 GWHGAORA065147 GWHGAORA065151 GWHGAORA065416

RNA biosynthesis > RNA polymerase III-dependent transcription (60):
GWHGAORA003294, GWHGAORA003616, GWHGAORA004487, GWHGAORA012443, GWHGAORA012726, GWHGAORA012727, GWHGAORA012963, GWHGAORA014681, GWHGAORA014911, GWHGAORA016956, GWHGAORA018080, GWHGAORA018575, GWHGAORA018619, GWHGAORA018765, GWHGAORA019049, GWHGAORA019069, GWHGAORA022128, GWHGAORA022158, GWHGAORA023225, GWHGAORA023808, GWHGAORA023958, GWHGAORA024276, GWHGAORA024581, GWHGAORA029595, GWHGAORA029596,
GWHGAORA030661, GWHGAORA030705, GWHGAORA032078, GWHGAORA034549, GWHGAORA035965, GWHGAORA036113, GWHGAORA036262, GWHGAORA038256, GWHGAORA038576, GWHGAORA039569, GWHGAORA039699, GWHGAORA043869, GWHGAORA044026, GWHGAORA044335, GWHGAORA045664, GWHGAORA045734, GWHGAORA045762, GWHGAORA049530, GWHGAORA051535, GWHGAORA051567, GWHGAORA052039, GWHGAORA053227, GWHGAORA056927, GWHGAORA056928, GWHGAORA058007,
GWHGAORA058024, GWHGAORA059239, GWHGAORA059396, GWHGAORA059694, GWHGAORA059961, GWHGAORA061483, GWHGAORA062410, GWHGAORA064019, GWHGAORA064419, GWHGAORA065207

RNA biosynthesis > transcriptional regulation (3897):
GWHGAORA000020, GWHGAORA000029, GWHGAORA000082, GWHGAORA000091, GWHGAORA000093, GWHGAORA000182, GWHGAORA000189, GWHGAORA000273, GWHGAORA000343, GWHGAORA000361, GWHGAORA000411, GWHGAORA000412, GWHGAORA000413, GWHGAORA000414, GWHGAORA000415, GWHGAORA000416, GWHGAORA000417, GWHGAORA000418, GWHGAORA000424, GWHGAORA000488, GWHGAORA000489, GWHGAORA000522, GWHGAORA000607, GWHGAORA000745, GWHGAORA001138,
GWHGAORA001194, GWHGAORA001217, GWHGAORA001235, GWHGAORA001249, GWHGAORA001334, GWHGAORA001350, GWHGAORA001424, GWHGAORA001506, GWHGAORA001561, GWHGAORA001564, GWHGAORA001586, GWHGAORA001592, GWHGAORA001632, GWHGAORA001655, GWHGAORA001660, GWHGAORA001681, GWHGAORA001754, GWHGAORA001755, GWHGAORA001756, GWHGAORA001780, GWHGAORA001781, GWHGAORA001812, GWHGAORA001838, GWHGAORA001842, GWHGAORA001850,
GWHGAORA001876, GWHGAORA001888, GWHGAORA001899, GWHGAORA001900, GWHGAORA001915, GWHGAORA001917, GWHGAORA001951, GWHGAORA001967, GWHGAORA001980, GWHGAORA002017, GWHGAORA002043, GWHGAORA002044, GWHGAORA002049, GWHGAORA002051, GWHGAORA002061, GWHGAORA002084, GWHGAORA002087, GWHGAORA002088, GWHGAORA002091, GWHGAORA002100, GWHGAORA002107, GWHGAORA002108, GWHGAORA002111, GWHGAORA002113, GWHGAORA002122,
GWHGAORA002129, GWHGAORA002130, GWHGAORA002133, GWHGAORA002137, GWHGAORA002138, GWHGAORA002140, GWHGAORA002157, GWHGAORA002158, GWHGAORA002165, GWHGAORA002186, GWHGAORA002194, GWHGAORA002195, GWHGAORA002196, GWHGAORA002197, GWHGAORA002198, GWHGAORA002229, GWHGAORA002244, GWHGAORA002281, GWHGAORA002291, GWHGAORA002303, GWHGAORA002340, GWHGAORA002390, GWHGAORA002394, GWHGAORA002429, GWHGAORA002449,
GWHGAORA002476, GWHGAORA002479, GWHGAORA002554, GWHGAORA002576, GWHGAORA002577, GWHGAORA002596, GWHGAORA002608, GWHGAORA002616, GWHGAORA002622, GWHGAORA002626, GWHGAORA002636, GWHGAORA002808, GWHGAORA002816, GWHGAORA002829, GWHGAORA002938, GWHGAORA002966, GWHGAORA002974, GWHGAORA002996, GWHGAORA003009, GWHGAORA003018, GWHGAORA003023, GWHGAORA003033, GWHGAORA003036, GWHGAORA003044, GWHGAORA003047,
GWHGAORA003084, GWHGAORA003095, GWHGAORA003118, GWHGAORA003119, GWHGAORA003129, GWHGAORA003134, GWHGAORA003135, GWHGAORA003136, GWHGAORA003137, GWHGAORA003138, GWHGAORA003143, GWHGAORA003144, GWHGAORA003156, GWHGAORA003163, GWHGAORA003179, GWHGAORA003180, GWHGAORA003205, GWHGAORA003207, GWHGAORA003226, GWHGAORA003244, GWHGAORA003256, GWHGAORA003298, GWHGAORA003306, GWHGAORA003318, GWHGAORA003327,
GWHGAORA003328, GWHGAORA003329, GWHGAORA003330, GWHGAORA003338, GWHGAORA003342, GWHGAORA003352, GWHGAORA003360, GWHGAORA003369, GWHGAORA003391, GWHGAORA003393, GWHGAORA003415, GWHGAORA003427, GWHGAORA003428, GWHGAORA003429, GWHGAORA003451, GWHGAORA003453, GWHGAORA003473, GWHGAORA003475, GWHGAORA003518, GWHGAORA003531, GWHGAORA003551, GWHGAORA003555, GWHGAORA003564, GWHGAORA003565, GWHGAORA003570,
GWHGAORA003581, GWHGAORA003589, GWHGAORA003598, GWHGAORA003599, GWHGAORA003613, GWHGAORA003664, GWHGAORA003673, GWHGAORA003703, GWHGAORA003723, GWHGAORA003741, GWHGAORA003753, GWHGAORA003763, GWHGAORA003776, GWHGAORA003800, GWHGAORA003820, GWHGAORA003854, GWHGAORA003857, GWHGAORA003865, GWHGAORA003867, GWHGAORA003868, GWHGAORA003877, GWHGAORA003879, GWHGAORA003889, GWHGAORA003891, GWHGAORA003907,
GWHGAORA003920, GWHGAORA003929, GWHGAORA003932, GWHGAORA003941, GWHGAORA003946, GWHGAORA003948, GWHGAORA003954, GWHGAORA003965, GWHGAORA003966, GWHGAORA003988, GWHGAORA003992, GWHGAORA003994, GWHGAORA003995, GWHGAORA004002, GWHGAORA004021, GWHGAORA004035, GWHGAORA004063, GWHGAORA004097, GWHGAORA004098, GWHGAORA004107, GWHGAORA004128, GWHGAORA004146, GWHGAORA004156, GWHGAORA004179, GWHGAORA004188,
GWHGAORA004195, GWHGAORA004330, GWHGAORA004340, GWHGAORA004361, GWHGAORA004390, GWHGAORA004391, GWHGAORA004392, GWHGAORA004395, GWHGAORA004399, GWHGAORA004420, GWHGAORA004424, GWHGAORA004432, GWHGAORA004440, GWHGAORA004441, GWHGAORA004442, GWHGAORA004474, GWHGAORA004478, GWHGAORA004485, GWHGAORA004492, GWHGAORA004506, GWHGAORA004593, GWHGAORA004633, GWHGAORA004634, GWHGAORA004667, GWHGAORA004672,
GWHGAORA004673, GWHGAORA004674, GWHGAORA004731, GWHGAORA004733, GWHGAORA004735, GWHGAORA004747, GWHGAORA004766, GWHGAORA004769, GWHGAORA004822, GWHGAORA004884, GWHGAORA004888, GWHGAORA004890, GWHGAORA004896, GWHGAORA004899, GWHGAORA004901, GWHGAORA004928, GWHGAORA004935, GWHGAORA005005, GWHGAORA005015, GWHGAORA005057, GWHGAORA005064, GWHGAORA005078, GWHGAORA005101, GWHGAORA005103, GWHGAORA005105,
GWHGAORA005134, GWHGAORA005136, GWHGAORA005200, GWHGAORA005205, GWHGAORA005247, GWHGAORA005249, GWHGAORA005290, GWHGAORA005292, GWHGAORA005305, GWHGAORA005322, GWHGAORA005331, GWHGAORA005354, GWHGAORA005362, GWHGAORA005374, GWHGAORA005379, GWHGAORA005391, GWHGAORA005392, GWHGAORA005411, GWHGAORA005414, GWHGAORA005415, GWHGAORA005418, GWHGAORA005424, GWHGAORA005428, GWHGAORA005441, GWHGAORA005460,
GWHGAORA005461, GWHGAORA005494, GWHGAORA005496, GWHGAORA005519, GWHGAORA005533, GWHGAORA005534, GWHGAORA005535, GWHGAORA005536, GWHGAORA005548, GWHGAORA005608, GWHGAORA005617, GWHGAORA005619, GWHGAORA005626, GWHGAORA005627, GWHGAORA005629, GWHGAORA005633, GWHGAORA005642, GWHGAORA005664, GWHGAORA005665, GWHGAORA005667, GWHGAORA005668, GWHGAORA005669, GWHGAORA005671, GWHGAORA005705, GWHGAORA005724,
GWHGAORA005732, GWHGAORA005735, GWHGAORA005747, GWHGAORA005804, GWHGAORA005807, GWHGAORA005812, GWHGAORA005869, GWHGAORA005887, GWHGAORA005893, GWHGAORA005898, GWHGAORA005901, GWHGAORA005917, GWHGAORA005919, GWHGAORA005920, GWHGAORA005923, GWHGAORA005933, GWHGAORA005936, GWHGAORA005987, GWHGAORA006006, GWHGAORA006008, GWHGAORA006065, GWHGAORA006093, GWHGAORA006095, GWHGAORA006116, GWHGAORA006144,
GWHGAORA006177, GWHGAORA006191, GWHGAORA006220, GWHGAORA006222, GWHGAORA006240, GWHGAORA006241, GWHGAORA006248, GWHGAORA006289, GWHGAORA006351, GWHGAORA006370, GWHGAORA006398, GWHGAORA006409, GWHGAORA006413, GWHGAORA006414, GWHGAORA006416, GWHGAORA006417, GWHGAORA006429, GWHGAORA006432, GWHGAORA006441, GWHGAORA006446, GWHGAORA006468, GWHGAORA006469, GWHGAORA006470, GWHGAORA006478, GWHGAORA006479,
GWHGAORA006486, GWHGAORA006507, GWHGAORA006516, GWHGAORA006566, GWHGAORA006603, GWHGAORA006611, GWHGAORA006634, GWHGAORA006636, GWHGAORA006655, GWHGAORA006673, GWHGAORA006694, GWHGAORA006705, GWHGAORA006736, GWHGAORA006746, GWHGAORA006876, GWHGAORA006959, GWHGAORA006988, GWHGAORA006999, GWHGAORA007000, GWHGAORA007037, GWHGAORA007064, GWHGAORA007085, GWHGAORA007087, GWHGAORA007090, GWHGAORA007172,
GWHGAORA007191, GWHGAORA007202, GWHGAORA007206, GWHGAORA007231, GWHGAORA007236, GWHGAORA007264, GWHGAORA007285, GWHGAORA007302, GWHGAORA007303, GWHGAORA007329, GWHGAORA007389, GWHGAORA007403, GWHGAORA007434, GWHGAORA007438, GWHGAORA007442, GWHGAORA007452, GWHGAORA007462, GWHGAORA007464, GWHGAORA007519, GWHGAORA007525, GWHGAORA007531, GWHGAORA007556, GWHGAORA007604, GWHGAORA007611, GWHGAORA007668,
GWHGAORA007687, GWHGAORA007713, GWHGAORA007718, GWHGAORA007740, GWHGAORA007800, GWHGAORA007802, GWHGAORA007803, GWHGAORA007811, GWHGAORA007813, GWHGAORA007823, GWHGAORA007830, GWHGAORA007845, GWHGAORA007852, GWHGAORA007865, GWHGAORA007868, GWHGAORA007870, GWHGAORA007915, GWHGAORA007920, GWHGAORA007921, GWHGAORA007922, GWHGAORA007949, GWHGAORA007957, GWHGAORA007960, GWHGAORA007974, GWHGAORA008020,
GWHGAORA008043, GWHGAORA008057, GWHGAORA008060, GWHGAORA008084, GWHGAORA008126, GWHGAORA008127, GWHGAORA008129, GWHGAORA008144, GWHGAORA008145, GWHGAORA008146, GWHGAORA008147, GWHGAORA008148, GWHGAORA008153, GWHGAORA008162, GWHGAORA008168, GWHGAORA008169, GWHGAORA008183, GWHGAORA008184, GWHGAORA008185, GWHGAORA008186, GWHGAORA008187, GWHGAORA008207, GWHGAORA008226, GWHGAORA008243, GWHGAORA008280,
GWHGAORA008302, GWHGAORA008335, GWHGAORA008345, GWHGAORA008370, GWHGAORA008380, GWHGAORA008437, GWHGAORA008438, GWHGAORA008497, GWHGAORA008514, GWHGAORA008519, GWHGAORA008534, GWHGAORA008535, GWHGAORA008541, GWHGAORA008546, GWHGAORA008551, GWHGAORA008552, GWHGAORA008602, GWHGAORA008613, GWHGAORA008617, GWHGAORA008693, GWHGAORA008707, GWHGAORA008710, GWHGAORA008711, GWHGAORA008715, GWHGAORA008720,
GWHGAORA008721, GWHGAORA008726, GWHGAORA008745, GWHGAORA008755, GWHGAORA008818, GWHGAORA008873, GWHGAORA008916, GWHGAORA008927, GWHGAORA008928, GWHGAORA009019, GWHGAORA009021, GWHGAORA009026, GWHGAORA009120, GWHGAORA009150, GWHGAORA009171, GWHGAORA009204, GWHGAORA009205, GWHGAORA009207, GWHGAORA009242, GWHGAORA009246, GWHGAORA009250, GWHGAORA009256, GWHGAORA009257, GWHGAORA009258, GWHGAORA009283,
GWHGAORA009286, GWHGAORA009318, GWHGAORA009319, GWHGAORA009334, GWHGAORA009335, GWHGAORA009353, GWHGAORA009519, GWHGAORA009521, GWHGAORA009568, GWHGAORA009570, GWHGAORA009661, GWHGAORA009735, GWHGAORA009874, GWHGAORA009903, GWHGAORA009910, GWHGAORA009911, GWHGAORA009925, GWHGAORA009935, GWHGAORA009942, GWHGAORA009952, GWHGAORA010009, GWHGAORA010024, GWHGAORA010035, GWHGAORA010071, GWHGAORA010072,
GWHGAORA010073, GWHGAORA010075, GWHGAORA010092, GWHGAORA010095, GWHGAORA010097, GWHGAORA010101, GWHGAORA010106, GWHGAORA010111, GWHGAORA010125, GWHGAORA010132, GWHGAORA010178, GWHGAORA010222, GWHGAORA010230, GWHGAORA010301, GWHGAORA010494, GWHGAORA010496, GWHGAORA010518, GWHGAORA010520, GWHGAORA010542, GWHGAORA010582, GWHGAORA010583, GWHGAORA010584, GWHGAORA010585, GWHGAORA010600, GWHGAORA010604,
GWHGAORA010613, GWHGAORA010636, GWHGAORA010637, GWHGAORA010645, GWHGAORA010677, GWHGAORA010708, GWHGAORA010719, GWHGAORA010721, GWHGAORA010732, GWHGAORA010733, GWHGAORA010734, GWHGAORA010738, GWHGAORA010767, GWHGAORA010768, GWHGAORA010770, GWHGAORA010771, GWHGAORA010773, GWHGAORA010818, GWHGAORA010836, GWHGAORA010853, GWHGAORA010862, GWHGAORA010868, GWHGAORA010974, GWHGAORA011024, GWHGAORA011044,
GWHGAORA011084, GWHGAORA011130, GWHGAORA011131, GWHGAORA011139, GWHGAORA011140, GWHGAORA011147, GWHGAORA011162, GWHGAORA011166, GWHGAORA011175, GWHGAORA011185, GWHGAORA011209, GWHGAORA011211, GWHGAORA011218, GWHGAORA011245, GWHGAORA011246, GWHGAORA011249, GWHGAORA011252, GWHGAORA011253, GWHGAORA011290, GWHGAORA011299, GWHGAORA011300, GWHGAORA011304, GWHGAORA011307, GWHGAORA011308, GWHGAORA011323,
GWHGAORA011335, GWHGAORA011337, GWHGAORA011347, GWHGAORA011398, GWHGAORA011428, GWHGAORA011429, GWHGAORA011430, GWHGAORA011437, GWHGAORA011451, GWHGAORA011452, GWHGAORA011453, GWHGAORA011461, GWHGAORA011471, GWHGAORA011473, GWHGAORA011516, GWHGAORA011522, GWHGAORA011523, GWHGAORA011534, GWHGAORA011542, GWHGAORA011562, GWHGAORA011667, GWHGAORA011669, GWHGAORA011670, GWHGAORA011671, GWHGAORA011672,
GWHGAORA011683, GWHGAORA011692, GWHGAORA011701, GWHGAORA011706, GWHGAORA011712, GWHGAORA011755, GWHGAORA011767, GWHGAORA011778, GWHGAORA011790, GWHGAORA011794, GWHGAORA011811, GWHGAORA011835, GWHGAORA011848, GWHGAORA011866, GWHGAORA011889, GWHGAORA011903, GWHGAORA011914, GWHGAORA011927, GWHGAORA011942, GWHGAORA011945, GWHGAORA011948, GWHGAORA011958, GWHGAORA011965, GWHGAORA011974, GWHGAORA012003,
GWHGAORA012010, GWHGAORA012030, GWHGAORA012058, GWHGAORA012061, GWHGAORA012120, GWHGAORA012139, GWHGAORA012146, GWHGAORA012153, GWHGAORA012205, GWHGAORA012208, GWHGAORA012240, GWHGAORA012252, GWHGAORA012284, GWHGAORA012286, GWHGAORA012287, GWHGAORA012289, GWHGAORA012293, GWHGAORA012295, GWHGAORA012296, GWHGAORA012297, GWHGAORA012298, GWHGAORA012299, GWHGAORA012315, GWHGAORA012323, GWHGAORA012325,
GWHGAORA012366, GWHGAORA012375, GWHGAORA012376, GWHGAORA012382, GWHGAORA012384, GWHGAORA012386, GWHGAORA012411, GWHGAORA012423, GWHGAORA012462, GWHGAORA012475, GWHGAORA012483, GWHGAORA012538, GWHGAORA012581, GWHGAORA012706, GWHGAORA012724, GWHGAORA012768, GWHGAORA012808, GWHGAORA012816, GWHGAORA012848, GWHGAORA012879, GWHGAORA012896, GWHGAORA012899, GWHGAORA012920, GWHGAORA012931, GWHGAORA012948,
GWHGAORA013017, GWHGAORA013049, GWHGAORA013051, GWHGAORA013052, GWHGAORA013055, GWHGAORA013074, GWHGAORA013076, GWHGAORA013077, GWHGAORA013164, GWHGAORA013165, GWHGAORA013181, GWHGAORA013182, GWHGAORA013200, GWHGAORA013230, GWHGAORA013244, GWHGAORA013253, GWHGAORA013278, GWHGAORA013283, GWHGAORA013344, GWHGAORA013359, GWHGAORA013429, GWHGAORA013448, GWHGAORA013463, GWHGAORA013482, GWHGAORA013508,
GWHGAORA013554, GWHGAORA013636, GWHGAORA013684, GWHGAORA013693, GWHGAORA013785, GWHGAORA013788, GWHGAORA013789, GWHGAORA013796, GWHGAORA013802, GWHGAORA013847, GWHGAORA013862, GWHGAORA013937, GWHGAORA013938, GWHGAORA013950, GWHGAORA013955, GWHGAORA013958, GWHGAORA014029, GWHGAORA014038, GWHGAORA014046, GWHGAORA014052, GWHGAORA014070, GWHGAORA014079, GWHGAORA014086, GWHGAORA014103, GWHGAORA014135,
GWHGAORA014147, GWHGAORA014164, GWHGAORA014190, GWHGAORA014205, GWHGAORA014241, GWHGAORA014267, GWHGAORA014276, GWHGAORA014282, GWHGAORA014333, GWHGAORA014347, GWHGAORA014352, GWHGAORA014355, GWHGAORA014363, GWHGAORA014369, GWHGAORA014387, GWHGAORA014388, GWHGAORA014389, GWHGAORA014394, GWHGAORA014439, GWHGAORA014440, GWHGAORA014444, GWHGAORA014446, GWHGAORA014455, GWHGAORA014470, GWHGAORA014472,
GWHGAORA014474, GWHGAORA014489, GWHGAORA014515, GWHGAORA014548, GWHGAORA014575, GWHGAORA014576, GWHGAORA014582, GWHGAORA014644, GWHGAORA014659, GWHGAORA014682, GWHGAORA014723, GWHGAORA014730, GWHGAORA014737, GWHGAORA014749, GWHGAORA014751, GWHGAORA014757, GWHGAORA014767, GWHGAORA014789, GWHGAORA014792, GWHGAORA014805, GWHGAORA014811, GWHGAORA014899, GWHGAORA014919, GWHGAORA014968, GWHGAORA015037,
GWHGAORA015087, GWHGAORA015091, GWHGAORA015111, GWHGAORA015157, GWHGAORA015186, GWHGAORA015192, GWHGAORA015214, GWHGAORA015242, GWHGAORA015269, GWHGAORA015276, GWHGAORA015292, GWHGAORA015307, GWHGAORA015314, GWHGAORA015315, GWHGAORA015356, GWHGAORA015439, GWHGAORA015454, GWHGAORA015457, GWHGAORA015460, GWHGAORA015493, GWHGAORA015502, GWHGAORA015526, GWHGAORA015527, GWHGAORA015533, GWHGAORA015549,
GWHGAORA015572, GWHGAORA015579, GWHGAORA015592, GWHGAORA015597, GWHGAORA015598, GWHGAORA015603, GWHGAORA015606, GWHGAORA015639, GWHGAORA015707, GWHGAORA015709, GWHGAORA015710, GWHGAORA015717, GWHGAORA015725, GWHGAORA015733, GWHGAORA015745, GWHGAORA015777, GWHGAORA015785, GWHGAORA015887, GWHGAORA015901, GWHGAORA015906, GWHGAORA015932, GWHGAORA015943, GWHGAORA015985, GWHGAORA015993, GWHGAORA016001,
GWHGAORA016022, GWHGAORA016041, GWHGAORA016064, GWHGAORA016074, GWHGAORA016090, GWHGAORA016127, GWHGAORA016155, GWHGAORA016173, GWHGAORA016184, GWHGAORA016198, GWHGAORA016199, GWHGAORA016253, GWHGAORA016254, GWHGAORA016258, GWHGAORA016259, GWHGAORA016340, GWHGAORA016369, GWHGAORA016379, GWHGAORA016411, GWHGAORA016417, GWHGAORA016425, GWHGAORA016541, GWHGAORA016542, GWHGAORA016548, GWHGAORA016563,
GWHGAORA016564, GWHGAORA016586, GWHGAORA016587, GWHGAORA016592, GWHGAORA016601, GWHGAORA016612, GWHGAORA016639, GWHGAORA016652, GWHGAORA016677, GWHGAORA016735, GWHGAORA016738, GWHGAORA016748, GWHGAORA016757, GWHGAORA016796, GWHGAORA016803, GWHGAORA016867, GWHGAORA016878, GWHGAORA016886, GWHGAORA016893, GWHGAORA016906, GWHGAORA016918, GWHGAORA016927, GWHGAORA016928, GWHGAORA016934, GWHGAORA016935,
GWHGAORA016966, GWHGAORA016980, GWHGAORA016981, GWHGAORA016982, GWHGAORA017023, GWHGAORA017024, GWHGAORA017074, GWHGAORA017090, GWHGAORA017103, GWHGAORA017112, GWHGAORA017118, GWHGAORA017176, GWHGAORA017210, GWHGAORA017217, GWHGAORA017225, GWHGAORA017248, GWHGAORA017255, GWHGAORA017273, GWHGAORA017281, GWHGAORA017305, GWHGAORA017318, GWHGAORA017393, GWHGAORA017405, GWHGAORA017407, GWHGAORA017419,
GWHGAORA017449, GWHGAORA017450, GWHGAORA017465, GWHGAORA017472, GWHGAORA017473, GWHGAORA017509, GWHGAORA017515, GWHGAORA017524, GWHGAORA017547, GWHGAORA017561, GWHGAORA017573, GWHGAORA017586, GWHGAORA017634, GWHGAORA017677, GWHGAORA017696, GWHGAORA017699, GWHGAORA017711, GWHGAORA017715, GWHGAORA017722, GWHGAORA017742, GWHGAORA017769, GWHGAORA017783, GWHGAORA017785, GWHGAORA017786, GWHGAORA017793
